Organism: Pedobacter xixiisoli. Proteins placed by automatic annotation (unreviewed entries).

Sub-pathway: D-glyceraldehyde 3-phosphate and beta-D-fructose 6-phosphate from D-ribose 5-phosphate and D-xylulose 5-phosphate (non-oxidative stage)
Step 2 of 3: transaldolase (EC 2.2.1.2). Genes: tal (SAMN06297358_0587, A0A285ZRK1)
  D-sedoheptulose 7-phosphate + D-glyceraldehyde 3-phosphate = D-erythrose 4-phosphate + beta-D-fructose 6-phosphate [RHEA:17053]

Sub-pathway: D-ribulose 5-phosphate from D-glucose 6-phosphate (oxidative stage)
Step 1 of 3: glucose-6-phosphate dehydrogenase (NADP(+)) (EC 1.1.1.49); glucose-6-phosphate dehydrogenase [NAD(P)(+)] (EC 1.1.1.363). Genes: zwf (SAMN06297358_0984, A0A285ZTT3)
  D-glucose 6-phosphate + NADP(+) = 6-phospho-D-glucono-1,5-lactone + NADPH + H(+) [RHEA:15841]
Step 2 of 3: 6-phosphogluconolactonase (EC 3.1.1.31). Genes: pgl (SAMN06297358_0983, A0A285ZTU1)
  6-phospho-D-glucono-1,5-lactone + H2O = 6-phospho-D-gluconate + H(+) [RHEA:12556]
Step 3 of 3: phosphogluconate dehydrogenase (NADP(+)-dependent, decarboxylating) (EC 1.1.1.44). Genes: SAMN06297358_0985 (A0A285ZTU9)
  6-phospho-D-gluconate + NADP(+) = D-ribulose 5-phosphate + CO2 + NADPH [RHEA:10116]

Pathway: pentose phosphate pathway (carbohydrate degradation) in Pedobacter xixiisoli.
